# Multi-process regulation > G-protein-dependent signalling > heterotrimeric G-protein complex > non-canonical component alpha (XLG)

Organism: Pisum sativum
Source: MapMan bin assignment (PLAZA 5.0)

Genes assigned to this bin (5):
Psat1g030000, Psat2g139960, Psat2g164040, Psat4g089760, Psat6g097080

Identifier: 27.9.2.2
Parent bin: Multi-process regulation > G-protein-dependent signalling > heterotrimeric G-protein complex
